signalling > receptor kinases > wheat LRK10 like;minor CHO metabolism
Chlamydomonas reinhardtii, MapMan bin assignment (MapMan 3, JGI v5.5)

Parent bin: signalling > receptor kinases
Child terms with annotated genes: signalling > receptor kinases > wheat LRK10 like;minor CHO metabolism > callose;protein (2)

signalling > receptor kinases > wheat LRK10 like;minor CHO metabolism > callose;protein (2):
CHLRE_07g339900v5, CHLRE_12g517000v5
